# LOC106293298 targets

Organism: Brassica oleracea
Source: PlantRegMap
Method: promoter motif matches that lie in conserved elements or pass the FunTFBS conservation filter

Targets with a functional binding site (FunTFBS) (77):
LOC106292166, LOC106292985, LOC106293211, LOC106294327, LOC106294532, LOC106295569, LOC106296162, LOC106296219, LOC106296255, LOC106296519, LOC106297349, LOC106297686, LOC106300365, LOC106300863, LOC106302327, LOC106307185, LOC106307253, LOC106308406, LOC106310269, LOC106311049, LOC106311090, LOC106311699, LOC106311901, LOC106312200, LOC106312236,
LOC106312380, LOC106313141, LOC106313745, LOC106315232, LOC106315526, LOC106315557, LOC106315691, LOC106315992, LOC106319041, LOC106319096, LOC106319248, LOC106320350, LOC106322722, LOC106323912, LOC106325052, LOC106325414, LOC106326767, LOC106326768, LOC106327538, LOC106327714, LOC106328380, LOC106328595, LOC106328753, LOC106329127, LOC106330733,
LOC106330865, LOC106331099, LOC106332003, LOC106332043, LOC106333434, LOC106334566, LOC106334697, LOC106334784, LOC106334798, LOC106335087, LOC106335693, LOC106336218, LOC106339297, LOC106339381, LOC106339812, LOC106340614, LOC106341616, LOC106341801, LOC106341880, LOC106341983, LOC106342052, LOC106342325, LOC106343061, LOC106343679, LOC106343713,
TRNAE-UUC, TRNAG-UCC

Targets with a motif in a conserved element (358):
LOC106292339, LOC106292473, LOC106292478, LOC106292534, LOC106292932, LOC106293470, LOC106293522, LOC106293806, LOC106293846, LOC106293924, LOC106293948, LOC106294098, LOC106294334, LOC106294342, LOC106294581, LOC106294644, LOC106294647, LOC106294657, LOC106294752, LOC106294858, LOC106294889, LOC106295120, LOC106295244, LOC106295499, LOC106295513,
LOC106295521, LOC106295603, LOC106295802, LOC106295813, LOC106295849, LOC106296085, LOC106296318, LOC106296435, LOC106296491, LOC106296958, LOC106297014, LOC106297217, LOC106297474, LOC106297702, LOC106297749, LOC106298110, LOC106298304, LOC106298480, LOC106298505, LOC106298597, LOC106298629, LOC106298765, LOC106298796, LOC106299177, LOC106299184,
LOC106299423, LOC106299822, LOC106299853, LOC106299916, LOC106299917, LOC106300050, LOC106300121, LOC106300216, LOC106300217, LOC106300223, LOC106300239, LOC106300241, LOC106300460, LOC106300523, LOC106300529, LOC106300576, LOC106300876, LOC106301131, LOC106301148, LOC106301197, LOC106301354, LOC106301389, LOC106301441, LOC106301467, LOC106301539,
LOC106301584, LOC106301849, LOC106301985, LOC106302350, LOC106302392, LOC106302915, LOC106303148, LOC106303155, LOC106303370, LOC106303403, LOC106303681, LOC106303763, LOC106303953, LOC106304189, LOC106304891, LOC106305100, LOC106305363, LOC106305594, LOC106305654, LOC106305714, LOC106305717, LOC106305750, LOC106305958, LOC106306064, LOC106306065,
LOC106306121, LOC106306213, LOC106306216, LOC106306380, LOC106306427, LOC106306808, LOC106306857, LOC106306873, LOC106306970, LOC106307039, LOC106307056, LOC106307303, LOC106307530, LOC106307571, LOC106308025, LOC106308110, LOC106308114, LOC106308124, LOC106308157, LOC106308246, LOC106308346, LOC106308423, LOC106308600, LOC106308911, LOC106309093,
LOC106309103, LOC106309333, LOC106309398, LOC106309570, LOC106309579, LOC106309705, LOC106309753, LOC106309911, LOC106310016, LOC106310066, LOC106310071, LOC106310152, LOC106310319, LOC106310742, LOC106310995, LOC106311017, LOC106311162, LOC106311201, LOC106311324, LOC106311423, LOC106311565, LOC106311764, LOC106311935, LOC106311936, LOC106311982,
LOC106312145, LOC106312191, LOC106312203, LOC106312292, LOC106312300, LOC106312354, LOC106312413, LOC106312417, LOC106312436, LOC106312557, LOC106312559, LOC106312637, LOC106312722, LOC106312752, LOC106312864, LOC106313033, LOC106313371, LOC106313429, LOC106314637, LOC106314911, LOC106315020, LOC106315473, LOC106315495, LOC106315531, LOC106315768,
LOC106315878, LOC106316123, LOC106316726, LOC106316951, LOC106316983, LOC106317000, LOC106317027, LOC106317186, LOC106317806, LOC106317870, LOC106317878, LOC106317935, LOC106318054, LOC106318175, LOC106318242, LOC106318282, LOC106318623, LOC106318626, LOC106318833, LOC106318924, LOC106318931, LOC106319001, LOC106319219, LOC106319264, LOC106319311,
LOC106319515, LOC106319803, LOC106320264, LOC106320353, LOC106320417, LOC106320532, LOC106320783, LOC106320793, LOC106320972, LOC106320980, LOC106321068, LOC106321150, LOC106321745, LOC106322447, LOC106322624, LOC106322685, LOC106322753, LOC106322831, LOC106322946, LOC106323074, LOC106323138, LOC106323232, LOC106323259, LOC106323598, LOC106323727,
LOC106324173, LOC106324265, LOC106324465, LOC106324752, LOC106324855, LOC106324902, LOC106325136, LOC106325309, LOC106325851, LOC106325927, LOC106326145, LOC106326532, LOC106326620, LOC106326848, LOC106327106, LOC106327351, LOC106327519, LOC106327673, LOC106327762, LOC106328011, LOC106328129, LOC106328265, LOC106328421, LOC106328460, LOC106328546,
LOC106328656, LOC106328687, LOC106328838, LOC106328850, LOC106329080, LOC106329298, LOC106329315, LOC106329516, LOC106330058, LOC106330062, LOC106330455, LOC106330590, LOC106331037, LOC106331772, LOC106331842, LOC106331843, LOC106332119, LOC106332127, LOC106332487, LOC106332545, LOC106332913, LOC106332915, LOC106333539, LOC106333547, LOC106333594,
LOC106333822, LOC106333831, LOC106333913, LOC106334101, LOC106334147, LOC106334264, LOC106334329, LOC106334439, LOC106334440, LOC106334607, LOC106334624, LOC106334677, LOC106334806, LOC106334817, LOC106334855, LOC106335224, LOC106335348, LOC106335397, LOC106335552, LOC106335776, LOC106335817, LOC106335946, LOC106335952, LOC106336048, LOC106336078,
LOC106336251, LOC106336406, LOC106336771, LOC106336776, LOC106336876, LOC106337682, LOC106337701, LOC106337776, LOC106337820, LOC106338366, LOC106338640, LOC106338706, LOC106338949, LOC106339092, LOC106339093, LOC106339168, LOC106339286, LOC106339355, LOC106339454, LOC106340068, LOC106340497, LOC106340665, LOC106340672, LOC106340965, LOC106341245,
LOC106341369, LOC106341658, LOC106341884, LOC106341988, LOC106342115, LOC106342159, LOC106342184, LOC106342528, LOC106342580, LOC106342640, LOC106342783, LOC106343028, LOC106343067, LOC106343589, LOC106343641, LOC106343725, LOC106343770, LOC106343837, LOC106344006, LOC106344022, LOC106344034, LOC106344081, LOC106344152, LOC106344192, LOC106344386,
LOC106344484, LOC106344961, TRNAA-UGC, TRNAI-AAU, TRNAK-UUU, TRNAQ-CUG, TRNAR-CCU, TRNAT-AGU

Product: ethylene-responsive transcription factor ERF036
